Molybdopterin biosynthesis in Infirmifilum uzonense

Class: Cofactor biosynthesis. Proteins placed by automatic annotation (unreviewed entries).

Member: GTP 3',8-cyclase (EC 4.1.99.22). Genes: moaA (MA03_06625, A0A0F7CL88)
  GTP + AH2 + S-adenosyl-L-methionine = (8S)-3',8-cyclo-7,8-dihydroguanosine 5'-triphosphate + 5'-deoxyadenosine + L-methionine + A + H(+) [RHEA:49576]
Member: cyclic pyranopterin monophosphate synthase (EC 4.6.1.17). Genes: moaC (MA03_08425, A0A0F7FJX9)
  (8S)-3',8-cyclo-7,8-dihydroguanosine 5'-triphosphate = cyclic pyranopterin phosphate + diphosphate [RHEA:49580]
Other members. Genes: MA03_04480 (A0A0F7FIC2)
